Organism: Sporofaciens musculi. Proteins placed by automatic annotation (unreviewed entries).

Member: phosphatidylglycerol--prolipoprotein diacylglyceryl transferase (EC 2.5.1.145). Genes: lgt (GN277_20045, A0A7X3MJK9)
  L-cysteinyl-[prolipoprotein] + a 1,2-diacyl-sn-glycero-3-phospho-(1'-sn-glycerol) = an S-1,2-diacyl-sn-glyceryl-L-cysteinyl-[prolipoprotein] + sn-glycerol 1-phosphate + H(+) [RHEA:56712]

Pathway: lipoprotein biosynthesis (diacylglyceryl transfer) (protein modification) in Sporofaciens musculi.
